Polypeptide chain elongation in Nocardia colli

Class: Protein biosynthesis. Proteins placed by automatic annotation (unreviewed entries).

Other members. Genes: efp (F3087_33735, A0A5N0EAM5)
